A KEGG organism pathway
Organism: Pectobacterium peruviense (Prokaryotes > Bacteria > Enterobacteria > Pectobacterium)
Projected from a reference pathway through KEGG orthologs, so not all of it need apply to this organism.

Reactions:
  UDP-glucose => UDP-glucuronate. UDP-glucose + H2O + 2 NAD+ <=> UDP-glucuronate + 2 NADH + 2 H+ (R00286, EC 1.1.1.22). Catalysed by UDPglucose 6-dehydrogenase: DUT67_06790.
  Ascorbate => L-Ascorbate 6-phosphate. Protein N(pi)-phospho-L-histidine + Ascorbate <=> Protein histidine + L-Ascorbate 6-phosphate (R07671, EC 2.7.1.194). Catalysed by ascorbate PTS system EIIA or EIIAB component: DUT67_03635, DUT67_11325; ascorbate PTS system EIIB component: DUT67_03630, DUT67_11310; ascorbate PTS system EIIC component: DUT67_03625, DUT67_11315.
  L-Ribulose 5-phosphate <=> D-Xylulose 5-phosphate (R05850, EC 5.1.3.4). Catalysed by L-ribulose-5-phosphate 4-epimerase: araD (DUT67_09325).
  D-Glucarate <=> 5-Dehydro-4-deoxy-D-glucarate. D-Glucarate <=> 5-Dehydro-4-deoxy-D-glucarate + H2O (R02752, EC 4.2.1.40). Catalysed by glucarate dehydratase: gudD (DUT67_04340).
  5-Dehydro-4-deoxy-D-glucarate <=> 2-Hydroxy-3-oxopropanoate + Pyruvate. 5-Dehydro-4-deoxy-D-glucarate <=> Pyruvate + 2-Hydroxy-3-oxopropanoate (R02754, EC 4.1.2.20). Catalysed by 2-dehydro-3-deoxyglucarate aldolase: garL (DUT67_04345).
  2-Hydroxy-3-oxopropanoate + Pyruvate <=> 2-Dehydro-3-deoxy-D-glucarate (R03277, EC 4.1.2.20). Catalysed by 2-dehydro-3-deoxyglucarate aldolase: garL.
  D-Glucarate <=> 2-Dehydro-3-deoxy-D-glucarate. D-Glucarate <=> 2-Dehydro-3-deoxy-D-glucarate + H2O (R08056, EC 4.2.1.40). Catalysed by glucarate dehydratase: gudD.
  L-Galactonate => D-Tagaturonate. L-Galactonate + NAD+ <=> D-Tagaturonate + NADH + H+ (R12146, EC 1.1.1.414). Catalysed by L-galactonate 5-dehydrogenase: DUT67_00330.
  L-Arabinono-1,4-lactone <=> L-Arabinonate. L-Arabinono-1,4-lactone + H2O <=> L-Arabinonate (R02526, EC 3.1.1.15). Catalysed by L-arabinonolactonase: DUT67_10450.
  D-Galactarate <=> 5-Dehydro-4-deoxy-D-glucarate. D-Galactarate <=> 5-Dehydro-4-deoxy-D-glucarate + H2O (R05608, EC 4.2.1.42). Catalysed by galactarate dehydratase: garD (DUT67_04325); L-talarate/galactarate dehydratase: DUT67_17235.

This pathway is Ascorbate and aldarate metabolism - Pectobacterium peruviense.
KEGG pathway ppeu00053
Class: Metabolism > Carbohydrate metabolism
